DNA replication in Thermococcus barossii

Class: Genetic information processing. Proteins placed by automatic annotation (unreviewed entries).

Member: ribonucleoside-diphosphate reductase (EC 1.17.4.1). Genes: A3L01_10160 (A0A2Z2MUL8)
  a 2'-deoxyribonucleoside 5'-diphosphate + [thioredoxin]-disulfide + H2O = a ribonucleoside 5'-diphosphate + [thioredoxin]-dithiol [RHEA:23252]
